NAD Metabolism in Oceanospirillum beijerinckii DSM 7166
Subsystem of EMBL GEMs Oceanospirillum beijerinckii DSM 7166, a genome-scale metabolic model of Oceanospirillum beijerinckii DSM 7166. It holds 4 reactions and 2 genes.
The model file names no subsystems; reactions are grouped by the subsystem or pathway that their identifiers have in BiGG, VMH, KEGG or MetaCyc, so a group may be only a fragment of its pathway.

1. Nicotinate-mononucleotide adenylyltransferase (NADS2), EC 6.3.5.1
   ATP + Deamino-NAD+ + L-Glutamine + H2O => AMP + L-Glutamate + H+ + NAD+ + Diphosphate  (cytosol)
   Genes: WP_028300606.1

2. Nicotinamide ribonucleotide phosphohydrolase (NMNHYD), EC 3.1.3.5
   H2O + NMN => Phosphate + N Ribosylnicotinamide C11H15N2O5  (cytosol)
   Genes: WP_028300786.1

3. Nucleotide phosphatase (NP1), EC 2.4.2.1
   H+ + Nicotinate + Alpha-D-Ribose 1-phosphate => Phosphate + Nicotinate D-ribonucleoside  (cytosol)

4. Nicotinate D-ribonucleotide synthase (ATP) (NICRNS), EC 2.7.1.173
   ATP + Nicotinate D-ribonucleoside => ADP + H+ + Nicotinate D-ribonucleotide  (cytosol)
   Genes: WP_028300786.1